Acetyl-CoA biosynthesis in Rhinocladiella mackenziei CBS 650.93

Class: Metabolic intermediate biosynthesis. Proteins placed by automatic annotation (unreviewed entries).

Sub-pathway: acetyl-CoA from acetate
Step 1 of 2: acetate kinase (EC 2.7.2.1). Genes: Z518_00388 (A0A0D2ITC7)
  acetate + ATP = acetyl phosphate + ADP [RHEA:11352]
